Arginine biosynthesis in Tistrella mobilis KA081020-065

Genome GCF_000264455.2 (Alphaproteobacteria); 11 of 12 orthologous groups present.

- ArgA, N-acetylglutamate synthase (COG1246; EC 2.3.1.1): TMO_RS23680 (WP_014753348.1, 180 aa), TMO_RS28575 (WP_014748554.1, 153 aa)
  L-glutamate + acetyl-CoA = N-acetyl-L-glutamate + CoA + H(+)
- ArgJ, Glutamate N-acetyltransferase (ornithine transacetylase) (COG1364; EC 2.3.1.1;EC 2.3.1.35): TMO_RS01810 (WP_014743874.1, 412 aa)
  L-glutamate + acetyl-CoA = N-acetyl-L-glutamate + CoA + H(+); N(2)-acetyl-L-ornithine + L-glutamate = N-acetyl-L-glutamate + L-ornithine
- ArgB, N-acetylglutamate kinase (COG0548; EC 2.7.2.8): TMO_RS13665 (WP_014746225.1, 305 aa)
  N-acetyl-L-glutamate + ATP = N-acetyl-L-glutamyl 5-phosphate + ADP
- ArgC, N-acetyl-gamma-glutamylphosphate reductase (COG0002; EC 1.2.1.38): TMO_RS04750 (WP_014744461.1, 332 aa)
  N-acetyl-L-glutamate 5-semialdehyde + phosphate + NADP(+) = N-acetyl-L-glutamyl 5-phosphate + NADPH + H(+)
- ArgD, Acetylornithine aminotransferase (COG0160; EC 2.6.1.11): TMO_RS09040 (WP_041604889.1, 440 aa)
  N(2)-acetyl-L-ornithine + 2-oxoglutarate = N-acetyl-L-glutamate 5-semialdehyde + L-glutamate
- ArgD, Acetylornithine aminotransferase (COG4992; EC 2.6.1.11;EC 2.6.1.17): TMO_RS00135 (WP_014743546.1, 399 aa), TMO_RS16730 (WP_014746836.1, 394 aa)
  N(2)-acetyl-L-ornithine + 2-oxoglutarate = N-acetyl-L-glutamate 5-semialdehyde + L-glutamate; N-succinyl-(2S,6S)-2,6-diaminopimelate + 2-oxoglutarate = (S)-2-succinylamino-6-oxoheptanedioate + L-glutamate
- ArgE, Acetylornithine deacetylase (COG0624; EC 3.5.1.16): TMO_RS07840 (WP_014745076.1, 448 aa), TMO_RS13640 (WP_014746220.1, 393 aa), TMO_RS16775 (WP_014746845.1, 428 aa), TMO_RS21695 (WP_228382363.1, 456 aa), TMO_RS25680 (WP_014747978.1, 418 aa), TMO_RS28330 (WP_014748506.1, 417 aa)
  N(2)-acetyl-L-ornithine + H2O = L-ornithine + acetate
- CarA, Carbamoylphosphate synthase small subunit (COG0505; EC 6.3.5.5): TMO_RS24345 (WP_014747708.1, 390 aa)
  hydrogencarbonate + L-glutamine + 2 ATP + H2O = carbamoyl phosphate + L-glutamate + 2 ADP + phosphate + 2 H(+)
- CarB, Carbamoylphosphate synthase large subunit (COG0458; EC 6.3.5.5): TMO_RS24350 (WP_014747709.1, 1081 aa)
  hydrogencarbonate + L-glutamine + 2 ATP + H2O = carbamoyl phosphate + L-glutamate + 2 ADP + phosphate + 2 H(+)
- ArgG, Argininosuccinate synthase (COG0137; EC 6.3.4.5): TMO_RS15650 (WP_014746620.1, 404 aa)
  L-citrulline + L-aspartate + ATP = 2-(N(omega)-L-arginino)succinate + AMP + diphosphate + H(+)
- ArgH, Argininosuccinate lyase (COG0165; EC 4.3.2.1): TMO_RS00660 (WP_014743646.1, 471 aa)
  2-(N(omega)-L-arginino)succinate = fumarate + L-arginine
Not found in this genome: ArgF (COG0078)
